Organism: Candidatus Burkholderia verschuerenii. Proteins placed by automatic annotation (unreviewed entries).

Sub-pathway: L-glutamate 5-semialdehyde from L-glutamate
Step 1 of 2: glutamate 5-kinase (EC 2.7.2.11). Genes: proB (BVER_05343c, A0A0L0LVZ0)
  L-glutamate + ATP = L-glutamyl 5-phosphate + ADP [RHEA:14877]
Step 2 of 2: glutamate-5-semialdehyde dehydrogenase (EC 1.2.1.41). Genes: proA (BVER_02783c, A0A0L0M827)
  L-glutamate 5-semialdehyde + phosphate + NADP(+) = L-glutamyl 5-phosphate + NADPH + H(+) [RHEA:19541]

Sub-pathway: L-proline from L-glutamate 5-semialdehyde
Step 1 of 1: pyrroline-5-carboxylate reductase (EC 1.5.1.2). Genes: proC (BVER_03477c, A0A0L0M855)
  L-proline + NAD(+) = (S)-1-pyrroline-5-carboxylate + NADH + 2 H(+) [RHEA:14105]
  L-proline + NADP(+) = (S)-1-pyrroline-5-carboxylate + NADPH + 2 H(+) [RHEA:14109]

Pathway: L-proline biosynthesis (amino-acid biosynthesis) in Candidatus Burkholderia verschuerenii.
